Threonine and Lysine Metabolism in Micromonospora pallida DSM 43817
Subsystem of EMBL GEMs Micromonospora pallida DSM 43817, a genome-scale metabolic model of Micromonospora pallida DSM 43817. It holds 13 reactions and 26 genes.
The model file names no subsystems; reactions are grouped by the subsystem or pathway that their identifiers have in BiGG, VMH, KEGG or MetaCyc, so a group may be only a fragment of its pathway.

1. Aspartate kinase (ASPK), EC 2.7.2.4
   L-Aspartate + ATP ⇌ 4-Phospho-L-aspartate + ADP  (cytosol)
   Genes: WP_091649039.1

2. Aspartate-semialdehyde dehydrogenase (ASAD), EC 1.2.1.11
   L-Aspartate 4-semialdehyde + NADP+ + Phosphate ⇌ 4-Phospho-L-aspartate + H+ + NADPH  (cytosol)
   Genes: WP_091649040.1 or WP_091651474.1

3. L-allo-threonine dehydrogenase (ATHRDHr), EC 1.1.1.381
   L-Allo-threonine + NADP+ ⇌ L-2-Amino-3-oxobutanoate + H+ + NADPH  (cytosol)
   Genes: WP_091646490.1 or WP_091649761.1

4. Homoserine dehydrogenase (NADPH) (HSDy), EC 1.1.1.3
   L-Homoserine + NADP+ ⇌ L-Aspartate 4-semialdehyde + H+ + NADPH  (cytosol)
   Genes: WP_091651139.1

5. Dihydrodipicolinate synthase (DHDPS)
   L-Aspartate 4-semialdehyde + Pyruvate → 2,3-Dihydrodipicolinate + H+ + 2 H2O  (cytosol)
   Genes: WP_091640341.1 or WP_091643570.1 or WP_091645568.1 or WP_091645986.1

6. Dihydrodipicolinate reductase (NADPH) (DHDPRy), EC 1.3.1.26
   2,3-Dihydrodipicolinate + H+ + NADPH → NADP+ + 2,3,4,5-Tetrahydrodipicolinate  (cytosol)
   Genes: WP_091646017.1

7. Tetrahydrodipicolinate succinylase (THDPS), EC 2.3.1.117
   H2O + Succinyl-CoA + 2,3,4,5-Tetrahydrodipicolinate → CoA + N-Succinyl-2-L-amino-6-oxoheptanedioate  (cytosol)
   Genes: WP_091650761.1

8. Succinyldiaminopimelate transaminase (SDPTA), EC 2.6.1.17
   2-Oxoglutarate + N-Succinyl-LL-2,6-diaminoheptanedioate ⇌ L-Glutamate + N-Succinyl-2-L-amino-6-oxoheptanedioate  (cytosol)
   Genes: WP_091654275.1 or WP_091654316.1

9. Homoserine kinase (HSK), EC 2.7.1.39
   ATP + L-Homoserine → ADP + H+ + O-Phospho-L-homoserine  (cytosol)
   Genes: WP_091647066.1 or WP_091651150.1

10. Threonine synthase (THRS), EC 4.2.3.1
   H2O + O-Phospho-L-homoserine → Phosphate + L-Threonine  (cytosol)
   Genes: WP_091645068.1 or WP_091649544.1 or WP_091651142.1

11. Succinyl-diaminopimelate desuccinylase (SDPDS), EC 3.5.1.18
   H2O + N-Succinyl-LL-2,6-diaminoheptanedioate → LL-2,6-Diaminoheptanedioate + Succinate  (cytosol)
   Genes: WP_091647065.1 or WP_091650764.1 or WP_091654403.1

12. Diaminopimelate epimerase (DAPE), EC 5.1.1.7
   LL-2,6-Diaminoheptanedioate ⇌ Meso-2,6-Diaminoheptanedioate  (cytosol)
   Genes: WP_091645888.1

13. Diaminopimelate decarboxylase (DAPDC), EC 4.1.1.20
   Meso-2,6-Diaminoheptanedioate + H+ → CO2 + L-Lysine  (cytosol)
   Genes: WP_091639771.1 or WP_091642430.1 or WP_091651136.1